Pathway: Caprolactam degradation - Mycobacterium stomatepiae
KEGG pathway msto00930
Organism: Mycobacterium stomatepiae (Prokaryotes > Bacteria > Actinomycetota > Mycobacterium)
Genes are placed on KEGG's reference pathway by orthology. The organism may not use every step.
Class: Metabolism > Xenobiotics biodegradation and metabolism

Reactions
  Cyclohexanone => epsilon-Caprolactone. Cyclohexanone + Oxygen + NADPH + H+ <=> epsilon-Caprolactone + NADP+ + H2O (R02231, EC 1.14.13.22). Catalysed by cyclohexanone monooxygenase: MSTO_37030.
  epsilon-Caprolactone => 6-Hydroxyhexanoic acid. epsilon-Caprolactone + H2O <=> 6-Hydroxyhexanoic acid (R03751, EC 3.1.1.17, 3.1.1.83). Catalysed by gluconolactonase: MSTO_21730, MSTO_22180; epsilon-lactone hydrolase: MSTO_28640.
  Adipyl-CoA => 5-Carboxy-2-pentenoyl-CoA. Adipyl-CoA + FAD <=> 5-Carboxy-2-pentenoyl-CoA + FADH2 (R06943, EC 1.3.99.-). Catalysed by acyl-CoA dehydrogenase: MSTO_54750.
  5-Carboxy-2-pentenoyl-CoA => (3S)-3-Hydroxyadipyl-CoA. 5-Carboxy-2-pentenoyl-CoA + H2O <=> (3S)-3-Hydroxyadipyl-CoA (R06942, EC 4.2.1.17). Catalysed by enoyl-CoA hydratase: MSTO_12360, echA17 (MSTO_19500), echA8 (MSTO_51070), echA14 (MSTO_56100), MSTO_59290; 3-hydroxyacyl-CoA dehydrogenase / enoyl-CoA hydratase / 3-hydroxybutyryl-CoA epimerase: fadB (MSTO_48200).
  (3S)-3-Hydroxyadipyl-CoA => 3-Oxoadipyl-CoA. (3S)-3-Hydroxyadipyl-CoA + NAD+ <=> 3-Oxoadipyl-CoA + NADH + H+ (R06941, EC 1.1.1.35). Catalysed by 3-hydroxyacyl-CoA dehydrogenase / enoyl-CoA hydratase / 3-hydroxybutyryl-CoA epimerase: fadB.
  Cyclohexane => Cyclohexanol. Cyclohexane + Oxygen + NADH + H+ <=> Cyclohexanol + NAD+ + H2O (R06945, EC 1.14.15.3). Catalysed by alkane 1-monooxygenase: alkB (MSTO_25690).
